Phytohormone action > jasmonic acid > biosynthesis
Panicum hallii, MapMan bin assignment (PLAZA 5.0)

Identifier: 11.7.1
Parent bin: Phytohormone action > jasmonic acid
Child terms with annotated genes: Phytohormone action > jasmonic acid > biosynthesis > 13-lipoxygenase (LOX) (4); Phytohormone action > jasmonic acid > biosynthesis > allene oxidase synthase (AOS) (3); Phytohormone action > jasmonic acid > biosynthesis > allene oxidase cyclase (AOC) (1); Phytohormone action > jasmonic acid > biosynthesis > oxophytodienoate export protein (JASSY) (1); Phytohormone action > jasmonic acid > biosynthesis > oxophytodienoate reductase (OPR3) (1); Phytohormone action > jasmonic acid > biosynthesis > OPC-8:CoA synthetase (ACS) (1); Phytohormone action > jasmonic acid > biosynthesis > OPC-8:CoA oxidase (ACX1) (2); Phytohormone action > jasmonic acid > biosynthesis > acyl-CoA thioesterase (ACH) (1)

Phytohormone action > jasmonic acid > biosynthesis > 13-lipoxygenase (LOX) (4):
Pahal.6G260300, Pahal.9G583000, Pahal.1G071900, Pahal.7G166600

Phytohormone action > jasmonic acid > biosynthesis > allene oxidase synthase (AOS) (3):
Pahal.9G547400 Pahal.9G074300 Pahal.1G088900

Phytohormone action > jasmonic acid > biosynthesis > allene oxidase cyclase (AOC) (1):
Pahal.9G419400

Phytohormone action > jasmonic acid > biosynthesis > oxophytodienoate export protein (JASSY) (1):
- Pahal.2G230600

Phytohormone action > jasmonic acid > biosynthesis > oxophytodienoate reductase (OPR3) (1):
Pahal.6G229100

Phytohormone action > jasmonic acid > biosynthesis > OPC-8:CoA synthetase (ACS) (1):
Pahal.9G616800

Phytohormone action > jasmonic acid > biosynthesis > OPC-8:CoA oxidase (ACX1) (2):
Pahal.4G317200, Pahal.4G358000

Phytohormone action > jasmonic acid > biosynthesis > acyl-CoA thioesterase (ACH) (1):
- Pahal.7G250100
